Organism: Aquilegia oxysepala
Source: MapMan bin assignment (PLAZA 5.0)

Genes assigned to this bin (1):
- Aqoxy5G04405

MapMan bin: Solute transport > carrier-mediated transport > VIT family > metal cation transporter (MEB)
Identifier: 24.2.12.2
Parent bin: Solute transport > carrier-mediated transport > VIT family
